S-adenosylmethioninamine biosynthesis in Komagataeibacter saccharivorans

Class: Amine and polyamine biosynthesis. Proteins placed by automatic annotation (unreviewed entries).

Sub-pathway: S-adenosylmethioninamine from S-adenosyl-L-methionine
Step 1 of 1: adenosylmethionine decarboxylase (EC 4.1.1.50). Genes: speH (CD178_00633, A0A347W9A4)
  S-adenosyl-L-methionine + H(+) = S-adenosyl 3-(methylsulfanyl)propylamine + CO2 [RHEA:15981]
